L-arginine biosynthesis in Actinomadura decatromicini

Class: Amino-acid biosynthesis. Proteins placed by automatic annotation (unreviewed entries).

Sub-pathway: N(2)-acetyl-L-ornithine from L-glutamate
Step 1 of 4: amino-acid N-acetyltransferase (EC 2.3.1.1); glutamate N-acetyltransferase (EC 2.3.1.35). Genes: argJ (FXF68_40490, A0A5D3F3Z7)
  L-glutamate + acetyl-CoA = N-acetyl-L-glutamate + CoA + H(+) [RHEA:24292]
  N(2)-acetyl-L-ornithine + L-glutamate = N-acetyl-L-glutamate + L-ornithine [RHEA:15349]
Step 2 of 4: acetylglutamate kinase (EC 2.7.2.8). Genes: argB (FXF68_40485, A0A5D3F3W2)
  N-acetyl-L-glutamate + ATP = N-acetyl-L-glutamyl 5-phosphate + ADP [RHEA:14629]
Step 3 of 4: N-acetyl-gamma-glutamyl-phosphate reductase (EC 1.2.1.38). Genes: argC (FXF68_40495, A0A5D3F4F9)
  N-acetyl-L-glutamate 5-semialdehyde + phosphate + NADP(+) = N-acetyl-L-glutamyl 5-phosphate + NADPH + H(+) [RHEA:21588]
Step 4 of 4: acetylornithine transaminase (EC 2.6.1.11). Genes: argD (FXF68_40480, A0A5D3F3I1)
  N(2)-acetyl-L-ornithine + 2-oxoglutarate = N-acetyl-L-glutamate 5-semialdehyde + L-glutamate [RHEA:18049]

Sub-pathway: carbamoyl phosphate from bicarbonate
Step 1 of 1: carbamoyl-phosphate synthase (glutamine-hydrolyzing) (EC 6.3.5.5). Genes: carA (FXF68_19740, A0A5D3FJ46)
  hydrogencarbonate + L-glutamine + 2 ATP + H2O = carbamoyl phosphate + L-glutamate + 2 ADP + phosphate + 2 H(+) [RHEA:18633]
  L-glutamine + H2O = L-glutamate + NH4(+) [RHEA:15889]

Sub-pathway: L-arginine from L-ornithine and carbamoyl phosphate
Step 2 of 3: argininosuccinate synthase (EC 6.3.4.5). Genes: argG (FXF68_40465, A0A5D3F481)
  L-citrulline + L-aspartate + ATP = 2-(N(omega)-L-arginino)succinate + AMP + diphosphate + H(+) [RHEA:10932]
Step 3 of 3: argininosuccinate lyase (EC 4.3.2.1). Genes: argH (FXF68_40460, A0A5D3F4L7)
  2-(N(omega)-L-arginino)succinate = fumarate + L-arginine [RHEA:24020]

Not placed at a step:
Other members. Genes: argR (FXF68_40470, A0A5D3F499)
